RNA biosynthesis > RNA polymerase II-dependent transcription > transcription elongation > ELONGATOR transcription elongation complex > component ELP3
Capsicum annuum, MapMan bin assignment (PLAZA 5.0)

Identifier: 15.3.5.2.3
Parent bin: RNA biosynthesis > RNA polymerase II-dependent transcription > transcription elongation > ELONGATOR transcription elongation complex

Genes assigned to this bin (2):
- CAN.G1231.25
- CAN.G352.60
